DUMP biosynthesis in Siculibacillus lacustris

Class: Pyrimidine metabolism. Proteins placed by automatic annotation (unreviewed entries).

Sub-pathway: dUMP from dCTP (dUTP route)
Step 2 of 2: dUTP diphosphatase (EC 3.6.1.23). Genes: dut (EYW49_14025, A0A4Q9VLZ3)
  dUTP + H2O = dUMP + diphosphate + H(+) [RHEA:10248]
